Gut microbiome atlas model msp_1136: Selenocompound metabolism
Organism: unclassified Clostridiales 5 (metagenomic species pangenome msp_1136)
4 reactions.
The model file names no subsystems; reactions are grouped by the subsystem or pathway that their identifiers have in BiGG, VMH, KEGG or MetaCyc, so a group may be only a fragment of its pathway.

- H2O + Selenomethionine <=> NH3 + 2-Oxobutyrate + Methaneselenol in the cytosol. Selenomethionine methanethiol-lyase (deaminating) (EC 4.4.1.11), no gene assigned.
- H2O + Selenocystathionine => NH3 + Pyruvate + Selenohomocysteine in the cytosol. Selenocystathionine L-homocysteine-lyase (deaminating) (EC 4.4.1.8), no gene assigned.
- 3 NADPH + 3 H+ + Selenite => 3 H2O + 3 NADP + Selenide in the cytosol. Hydrogen selenide:NADP+ oxidoreductase (EC 1.8.1.-), no gene assigned.
- H2O + ATP + Selenide <=> Phosphate + AMP + 2 H+ + Selenophosphate in the cytosol. ATP:selenide, water phosphotransferase (EC 2.7.9.3), no gene assigned.